Biotin biosynthesis in Kosakonia sacchari SP1

Genome GCF_000300455.3 (Gammaproteobacteria); 6 of 8 orthologous groups present.

- UbiE, Ubiquinone/menaquinone biosynthesis C-methylase UbiE/MenG (COG2226): C813_RS26465 (WP_017457520.1, 255 aa), C813_RS26470 (WP_017457521.1, 230 aa), C813_RS27060 (WP_017457642.1, 253 aa), C813_RS32510 (WP_017456972.1, 271 aa), C813_RS33305 (WP_017457129.1, 222 aa), C813_RS38835 (WP_017455982.1, 249 aa), C813_RS41515 (WP_017458723.1, 235 aa), C813_RS45010 (WP_017459754.1, 251 aa)
- BioF, 7-keto-8-aminopelargonate synthetase (COG0156; EC 2.3.1.47): C813_RS23585 (WP_017458186.1, 398 aa), C813_RS38840 (WP_017455981.1, 384 aa)
  6-carboxyhexanoyl-[ACP] + L-alanine + H(+) = (8S)-8-amino-7-oxononanoate + holo-[ACP] + CO2
- BioA, Adenosylmethionine-8-amino-7-oxononanoate aminotransferase (COG0161; EC 2.6.1.62): C813_RS38850 (WP_017455979.1, 428 aa)
  (8S)-8-amino-7-oxononanoate + S-adenosyl-L-methionine = S-adenosyl-4-methylsulfanyl-2-oxobutanoate + (7R,8S)-7,8-diammoniononanoate
- BioD, Dethiobiotin synthetase (COG0132; EC 6.3.3.3): C813_RS35355 (WP_017456673.1, 231 aa), C813_RS38830 (WP_017455983.1, 240 aa)
  (7R,8S)-7,8-diammoniononanoate + CO2 + ATP = (4R,5S)-dethiobiotin + ADP + phosphate + 3 H(+)
- BioB, Biotin synthase (COG0502; EC 2.8.1.6): C813_RS38845 (WP_017455980.1, 346 aa)
  (4R,5S)-dethiobiotin + (sulfur carrier)-SH + 2 reduced [2Fe-2S]-[ferredoxin] + 2 S-adenosyl-L-methionine = (sulfur carrier)-H + biotin + 2 5'-deoxyadenosine + 2 L-methionine + 2 oxidized [2Fe-2S]-[ferredoxin]
- BirA2, Biotin-protein ligase (COG0340; EC 6.3.4.15): C813_RS44895 (WP_017460034.1, 320 aa)
  biotin + L-lysyl-[protein] + ATP = N(6)-biotinyl-L-lysyl-[protein] + AMP + diphosphate + H(+)
Not found in this genome: CypX (COG2124), BioW (COG1424)
